Organism: Arabidopsis thaliana
Source: MapMan bin assignment (MapMan store resource 532)

Genes assigned to this bin (3):
- SOT16 (sulfotransferase 16)
- SOT17 (sulfotransferase 17)
- SOT18 (desulfo-glucosinolate sulfotransferase 18)

MapMan bin: Clade-specific metabolism > Brassicaceae > glucosinolate biosynthesis > sulfotransferase
Identifier: 30.1.1.9
Parent bin: Clade-specific metabolism > Brassicaceae > glucosinolate biosynthesis
